Organism: Zymomonas mobilis subsp. mobilis ATCC 10988. Proteins placed by automatic annotation (unreviewed entries).

Sub-pathway: iminoaspartate from L-aspartate (oxidase route)
Step 1 of 1: L-aspartate oxidase (EC 1.4.3.16). Genes: Zmob_0687 (A0A0H3FXK9)
  L-aspartate + O2 = iminosuccinate + H2O2 [RHEA:25876]

Sub-pathway: quinolinate from iminoaspartate
Step 1 of 1: quinolinate synthase (EC 2.5.1.72). Genes: nadA (Zmob_1295, A0A0H3G367)
  iminosuccinate + dihydroxyacetone phosphate = quinolinate + phosphate + 2 H2O + H(+) [RHEA:25888]

Sub-pathway: nicotinate D-ribonucleotide from quinolinate
Step 1 of 1: nicotinate-nucleotide diphosphorylase (carboxylating) (EC 2.4.2.19). Genes: Zmob_1296 (A0A0H3FZ63)
  nicotinate beta-D-ribonucleotide + CO2 + diphosphate = quinolinate + 5-phospho-alpha-D-ribose 1-diphosphate + 2 H(+) [RHEA:12733]

Sub-pathway: deamido-NAD(+) from nicotinate D-ribonucleotide
Step 1 of 1: nicotinate-nucleotide adenylyltransferase (EC 2.7.7.18). Genes: nadD (Zmob_1477, A0A0H3G841)
  nicotinate beta-D-ribonucleotide + ATP + H(+) = deamido-NAD(+) + diphosphate [RHEA:22860]

Sub-pathway: NAD(+) from deamido-NAD(+) (L-Gln route)
Step 1 of 1: NAD(+) synthase (glutamine-hydrolyzing) (EC 6.3.5.1). Genes: nadE (Zmob_0404, A0A0H3FWY2)
  deamido-NAD(+) + L-glutamine + ATP + H2O = L-glutamate + AMP + diphosphate + NAD(+) + H(+) [RHEA:24384]

Pathway: NAD(+) biosynthesis (cofactor biosynthesis) in Zymomonas mobilis subsp. mobilis ATCC 10988.
